A KEGG organism pathway
Organism: Saccharothrix hoggarensis (Prokaryotes > Bacteria > Actinomycetota > Saccharothrix)
Genes are placed on KEGG's reference pathway by orthology. The organism may not use every step.
Only part of this genome's gene assignments is listed here.

Reactions:
* dTDP-glucose => dTDP-4-oxo-6-deoxy-D-glucose. dTDP-glucose <=> dTDP-4-oxo-6-deoxy-D-glucose + H2O (R06513, EC 4.2.1.46). Catalysed by dTDP-glucose 4,6-dehydratase: rfbB (ACRAKH_30630).

Name of this pathway: Streptomycin biosynthesis - Saccharothrix hoggarensis
KEGG pathway shog00521
Class: Metabolism > Biosynthesis of other secondary metabolites
